DTDP-L-rhamnose biosynthesis in Prevotella intermedia

Class: Carbohydrate biosynthesis. Proteins placed by automatic annotation (unreviewed entries).

Member: dTDP-4-dehydrorhamnose 3,5-epimerase (EC 5.1.3.13). Genes: rfbC (D2S45_01325, A0A0S3UGG3)
  dTDP-4-dehydro-6-deoxy-alpha-D-glucose = dTDP-4-dehydro-beta-L-rhamnose [RHEA:16969]
Member: dTDP-4-dehydrorhamnose reductase (EC 1.1.1.133). Genes: rfbD (D2S45_07415, A0A3R7YLH3)
  dTDP-beta-L-rhamnose + NADP(+) = dTDP-4-dehydro-beta-L-rhamnose + NADPH + H(+) [RHEA:21796]
